A KEGG organism pathway
Organism: Clostridium baratii (Prokaryotes > Bacteria > Clostridia > Clostridium)
The steps and any description are KEGG's general ones. This genome's genes are matched to them by orthology.

Reactions
* Propanoyl-CoA <=> Propenoyl-CoA. Electron-transferring flavoprotein + Propanoyl-CoA <=> Reduced electron-transferring flavoprotein + Propenoyl-CoA (R04432, EC 1.3.8.1). Catalysed by butyryl-CoA dehydrogenase: U729_1464.
* L-Aspartate => beta-Alanine. L-Aspartate <=> beta-Alanine + CO2 (R00489, EC 4.1.1.15). Catalysed by glutamate decarboxylase: U729_925, U729_927.
* 5,6-Dihydrouracil <=> Uracil. 5,6-Dihydrouracil + NAD+ <=> Uracil + NADH + H+ (R00977, EC 1.3.1.1). Catalysed by dihydropyrimidine dehydrogenase (NAD+) subunit PreT: U729_2288; dihydropyrimidine dehydrogenase (NAD+) subunit PreA: U729_2289.
* 5,6-Dihydrouracil <=> 3-Ureidopropionate. 5,6-Dihydrouracil + H2O <=> 3-Ureidopropionate (R02269, EC 3.5.2.2). Catalysed by dihydropyrimidinase: hydA (U729_724).
* 3-Aminopropanal => beta-Alanine. 3-Aminopropanal + NAD+ + H2O <=> beta-Alanine + NADH + H+ (R00904, EC 1.2.1.3). Catalysed by aldehyde dehydrogenase (NAD+): U729_1455.
* 4-Aminobutyraldehyde => 4-Aminobutanoate. 4-Aminobutyraldehyde + NAD+ + H2O <=> 4-Aminobutanoate + NADH + H+ (R02549, EC 1.2.1.3). Catalysed by aldehyde dehydrogenase (NAD+): U729_1455.

Compounds on the reference map, across all species
Acetyl-CoA; L-Aspartate; Malonyl-CoA; beta-Alanine; Propanoyl-CoA; Uracil; L-Histidine; 3-Oxopropanoate; Spermidine; 4-Aminobutanoate; Malonate; Carnosine; 5,6-Dihydrouracil; 4-Aminobutyraldehyde; Spermine; Propynoate; Pantothenate; Propenoyl-CoA; 1,3-Diaminopropane; 3-Hydroxypropanoate; N-Acetyl-beta-alanine; beta-Alanyl-N(pi)-methyl-L-histidine; beta-Alanyl-CoA; 3-Ureidopropionate; D-4'-Phosphopantothenate; Quinolinate; beta-Alanyl-L-arginine; beta-Alanyl-L-lysine; 3-Aminopropanal; 3-Hydroxypropionyl-CoA; beta-Nitropropanoate; 3-Aminopropiononitrile

Name of this pathway: beta-Alanine metabolism - Clostridium baratii
KEGG pathway cbv00410
Class: Metabolism > Metabolism of other amino acids

Related pathways
* Fatty acid biosynthesis; Pyrimidine metabolism; Alanine, aspartate and glutamate metabolism; Arginine and proline metabolism; Cyanoamino acid metabolism; Propanoate metabolism; Pantothenate and CoA biosynthesis
